One subsystem of 712710.42 (emmamglass/ProbioticsAndWomensHealth), a genome-scale metabolic model of Tannerella serpentiformis: 35 reactions and 30 genes.
The model file names no subsystems; reactions are grouped by the subsystem or pathway that their identifiers have in BiGG, VMH, KEGG or MetaCyc, so a group may be only a fragment of its pathway.
The model names genes by KEGG entries, such as bpsa:BBU_1201. These are probably homologs, not this organism's own genes.

- Nicotinate ribonucleotide + Dimethylbenzimidazole <-> Niacin + alpha-Ribazole 5'-phosphate + H+ in the cytosol. CobT (EC 2.4.2.21), encoded by bpsa:BBU_1201 or toh:BCB71_03475.
- H2O + alpha-Ribazole 5'-phosphate -> alpha-Ribazole + Phosphate in the cytosol. alpha-ribazole 5-phosphate phosphatase (EC 3.1.3.73), encoded by toh:BCB71_03490.
- alpha-Ribazole + Adenosylcobinamide-GDP <-> GMP + Calomide + H+ in the cytosol. Cobs (EC 2.7.8.26), encoded by toh:BCB71_03485.
- Cbl + ATP <-> Calomide + Triphosphate in the cytosol. Atp:Cob(I)Alamin Co-Beta-Adenosyltransferase (EC 2.5.1.17), encoded by toh:BCB71_04050 or toh:BCB71_05975 or toh:BCB71_07945.
- Cobinamide + ATP <-> Triphosphate + Adenosyl cobinamide in the cytosol. ATP:cobinamide Cobeta-adenosyltransferase (EC 2.5.1.17), encoded by toh:BCB71_04050 or toh:BCB71_05975 or toh:BCB71_07945.
- Cob(I)yrinate diamide + ATP <-> Adenosyl cobyrinate diamide + Triphosphate in the cytosol. ATP:cob(I)yrinic acid-a,c-diamide Cobeta-adenosyltransferase (EC 2.5.1.17), encoded by toh:BCB71_04050 or toh:BCB71_05975 or toh:BCB71_07945.
- Adenosyl cobyrinate diamide + 4 H2O + 4 ATP + 4 L-Glutamine <-> Adenosylcobyric acid + 4 ADP + 4 Phosphate + 4 L-Glutamate + 4 H+ in the cytosol. adenosylcobyric acid synthase (glutamine-hydrolysing) (EC 6.3.5.10), encoded by toh:BCB71_09980.
- Cobyrinate + 2 H2O + 2 ATP + 2 L-Glutamine <-> Cob(II)yrinate diamide + 2 ADP + 2 Phosphate + 2 L-Glutamate + 2 H+ in the cytosol. Cobyrinate:L-Glutamine Amido-Ligase (Adp-Forming) (EC 6.3.5.11), encoded by toh:BCB71_07480.
- Hydrogenobyrinate + 2 H2O + 2 ATP + 2 L-Glutamine <-> Hydrogenobyrinate diamide + 2 ADP + 2 Phosphate + 2 L-Glutamate + 2 H+ in the cytosol. rxn06887 (EC 6.3.5.9), encoded by toh:BCB71_07480.
- H2O + ATP + Co2+ + Hydrogenobyrinate diamide <-> ADP + Phosphate + 5 H+ + Cob(II)yrinate diamide in the cytosol. Hydrogenobyrinic-Acid-A,C-Diamide:Cobalt Cobalt-Ligase (Adp-Forming) (EC 6.6.1.2), encoded by toh:BCB71_03290.
- (R)-1-Aminopropan-2-yl phosphate + ATP + Adenosylcobyric acid <-> Adenosyl cobinamide phosphate + ADP + Phosphate + H+ in the cytosol. Adenosylcobinamide-Phosphate Synthase (EC 6.3.1.10), encoded by toh:BCB71_09975.
- GTP + Adenosyl cobinamide <-> GDP + H+ + Adenosyl cobinamide phosphate in the cytosol. rxn04413 (EC 2.7.1.156), encoded by toh:BCB71_03470.
- GTP + Adenosyl cobinamide phosphate <-> Adenosylcobinamide-GDP + PPi in the cytosol. Adenosyl cobinamide phosphate guanyltransferase (EC 2.7.7.62), encoded by toh:BCB71_03470.
- Adenosyl cobinamide + ATP <-> Adenosyl cobinamide phosphate + ADP + H+ in the cytosol. Adenosyl cobinamide kinase (EC 2.7.1.156), encoded by toh:BCB71_03470.
- 1-Aminopropan-2-ol + ATP + Adenosylcobyric acid <-> Adenosyl cobinamide + ADP + Phosphate + H+ in the cytosol. adenosylcobyric acid:(R)-1-aminopropan-2-ol ligase (ADP-forming) (EC 6.3.1.10), encoded by toh:BCB71_09975.
- Mg + Protoporphyrin + H2O + ATP <-> Mg-protoporphyrin IX + ADP + Phosphate + 3 H+ in the cytosol. Magnesium-protoporphyrin IX chelatase (EC 6.6.1.1), encoded by nad:NCTC11293_05282 or mka:MK0192.
- Hydroxymethylbilane <-> UroporphyrinogenIII + H2O in the cytosol. Hydroxymethylbilane hydro-lyase(cyclizing) (EC 4.2.1.75), encoded by toh:BCB71_12220 or ial:IALB_0540.
- 4 H+ + UroporphyrinogenIII -> CoproporphyrinogenIII + 4 CO2 in the cytosol. Uroporphyrinogen Iii Decarboxylase (EC 4.1.1.37), encoded by toh:BCB71_01160.
- 2 S-Adenosyl-L-methionine + CoproporphyrinogenIII <-> ProtoporphyrinogenIX + 2 5'-Deoxyadenosine + 2 CO2 + 2 L-Methionine in the cytosol. Coproporphyrinogen-Iii:S-Adenosyl-L-Methionine Oxidoreductase(Decarboxylating) (EC 1.3.98.3, 1.3.99.22), encoded by dys:G7050_03970.
- 2 S-Adenosyl-L-methionine + UroporphyrinogenIII <-> 2 S-Adenosyl-homocysteine + H+ + Precorrin 2 in the cytosol. Uroporphyrinogen Methyltransferase (EC 2.1.1.107), encoded by lmoi:VV02_06095.
- S-Adenosyl-L-methionine + Precorrin 4 <-> Precorrin 5 + S-Adenosyl-homocysteine + H+ in the cytosol. S-adenosyl-L-methionine:precorrin-4 C11 methyltransferase (EC 2.1.1.133), encoded by mana:MAMMFC1_04004.
- Cobalt-precorrin 4 + S-Adenosyl-L-methionine <-> Cobalt-precorrin 5 + S-Adenosyl-homocysteine in the cytosol. Precorrin-4 C11-Methyltransferase (EC 2.1.1.133), encoded by mana:MAMMFC1_04004.
- Cobalt-precorrin 5B + S-Adenosyl-L-methionine <-> Cobalt-precorrin 6 + S-Adenosyl-homocysteine + H+ in the cytosol. S-Adenosyl-L-Methionine:Cobalt-Precorrin-5B (C1)-Methyltransferase (EC 2.1.1.195), encoded by toh:BCB71_05950 or pth:PTH_0951 or fpr:FP2_02770.
- Bacteriochlorophyllide d + S-Adenosyl-L-methionine <-> Bacteriochlorophyllide c + S-Adenosyl-homocysteine + H+ in the cytosol. S-adenosyl-L-methionine:bacteriochlorophyllide-d C20-methyltransferase (EC 2.1.1.-), encoded by cau:Caur_0137.
- S-Adenosyl-L-methionine + Precorrin 2 <-> Precorrin 3A + S-Adenosyl-homocysteine + H+ in the cytosol. S-Adenosyl-L-methionine:precorrin-4 C20-methyltransferase (EC 2.1.1.130), encoded by toh:BCB71_11300.
- Cobalt-precorrin 2 + S-Adenosyl-L-methionine <-> Cobalt-factor III + S-Adenosyl-homocysteine + H+ in the cytosol. S-adenosyl-L-methionine:cobalt-factor-II C20-methyltransferase (EC 2.1.1.151), encoded by toh:BCB71_11300.
- Precorrin 6B + 2 S-Adenosyl-L-methionine <-> Precorrin 8 + CO2 + 2 S-Adenosyl-homocysteine + 2 H+ in the cytosol. S-Adenosyl-L-Methionine:1-Precorrin-6Y C5,15-Methyltransferase (C-12-Decarboxylating) (EC 2.1.1.132), encoded by toh:BCB71_05960.
- Precorrin 3B + S-Adenosyl-L-methionine <-> Precorrin 4 + S-Adenosyl-homocysteine + 2 H+ in the cytosol. S-Adenosyl-L-methionine:precorrin-3B C17-methyltransferase (EC 2.1.1.131), encoded by erz:ER308_09770.
- Cobalt-precorrin 3 + S-Adenosyl-L-methionine <-> Cobalt-precorrin 4 + S-Adenosyl-homocysteine + H+ in the cytosol. precorrin-3B C17-methyltransferase (EC 2.1.1.131), encoded by erz:ER308_09770.
- H2O + Cobalt-precorrin 5 <-> H+ + Acetaldehyde + Cobalt-precorrin 5B in the cytosol. Cobalt-Precorrin5A Hydrolase (EC 3.7.1.12), encoded by erz:ER308_09770.
- Precorrin 2 + NAD <-> Sirohydrochlorin + NADH + 2 H+ in the cytosol. S-Adenosyl-L-methionine:uroporphyrin-III C-methyltransferase (EC 1.3.1.76), encoded by lmoi:VV02_06095.
- Fe2+ + Sirohydrochlorin <-> Siroheme + 2 H+ in the cytosol. Sirohydrochlorin Ferrochelatase (EC 4.99.1.4), encoded by lmoi:VV02_06095.
- Co2+ + Sirohydrochlorin <-> 2 H+ + Cobalt-precorrin 2 in the cytosol. Anaerobic Cobalt Chelatase (EC 4.99.1.3), encoded by toh:BCB71_03530 or toh:BCB71_07545.
- UroporphyrinogenI + 4 H+ -> CoproporphyrinogenI + 4 CO2 in the cytosol. RXN-10642 (EC 4.1.1.37), encoded by toh:BCB71_01160.
- L-Threonine phosphate + H+ -> CO2 + (R)-1-Aminopropan-2-yl phosphate in the cytosol. L-threonine-O-3-phosphate carboxy-lyase (EC 4.1.1.81), encoded by toh:BCB71_09970.

Subsystem: Porphyrin and chlorophyll metabolism